Organism: Cucumis sativus L.
Source: MapMan bin assignment (PLAZA 5.0)

Genes assigned to this bin (2):
- CsaV3_6G040610
- CsaV3_7G034500

MapMan bin: RNA biosynthesis > RNA polymerase II-dependent transcription > transcription co-activation > TAF module shared with SAGA/TFIId complexes > component TAF12
Identifier: 15.3.4.1.5
Parent bin: RNA biosynthesis > RNA polymerase II-dependent transcription > transcription co-activation > TAF module shared with SAGA/TFIId complexes
